Protein homeostasis > ubiquitin-proteasome system > ubiquitin-fold protein deconjugation > SUMO deconjugation > protease (ELS)
Daucus carota, MapMan bin assignment (PLAZA 5.0)

Identifier: 19.2.3.2.1
Parent bin: Protein homeostasis > ubiquitin-proteasome system > ubiquitin-fold protein deconjugation > SUMO deconjugation

Genes assigned to this bin (2):
- DCAR_023286
- DCAR_030525
